Tp6g37320 targets
Thellungiella parvula, PlantRegMap

Method: promoter scan with the factor's binding motif, no further support

Genes with the motif in their promoter (580):
Tp1g00940, Tp1g01000, Tp1g01080, Tp1g01300, Tp1g01440, Tp1g01450, Tp1g01500, Tp1g01840, Tp1g02320, Tp1g02330, Tp1g02600, Tp1g02770, Tp1g03120, Tp1g03290, Tp1g03650, Tp1g03950, Tp1g04270, Tp1g04310, Tp1g05720, Tp1g06520, Tp1g06890, Tp1g08270, Tp1g08650, Tp1g08920, Tp1g09070,
Tp1g09520, Tp1g09700, Tp1g09890, Tp1g10040, Tp1g10050, Tp1g10280, Tp1g10350, Tp1g11160, Tp1g11620, Tp1g11700, Tp1g12600, Tp1g12870, Tp1g12980, Tp1g13020, Tp1g13490, Tp1g14600, Tp1g14710, Tp1g15010, Tp1g15020, Tp1g15400, Tp1g15660, Tp1g15990, Tp1g16450, Tp1g17490, Tp1g17810,
Tp1g17820, Tp1g17830, Tp1g18610, Tp1g19500, Tp1g19650, Tp1g20070, Tp1g20220, Tp1g20360, Tp1g20520, Tp1g21840, Tp1g22240, Tp1g22620, Tp1g23120, Tp1g23240, Tp1g23580, Tp1g25710, Tp1g25840, Tp1g26320, Tp1g26540, Tp1g27010, Tp1g27630, Tp1g28750, Tp1g29280, Tp1g29430, Tp1g30100,
Tp1g30390, Tp1g30670, Tp1g32320, Tp1g32720, Tp1g33780, Tp1g34410, Tp1g34450, Tp1g35620, Tp1g36220, Tp1g36310, Tp1g36600, Tp1g36730, Tp1g37630, Tp1g38160, Tp1g38210, Tp1g38320, Tp1g38610, Tp1g38820, Tp1g39330, Tp1g39460, Tp1g39490, Tp1g39500, Tp1g39540, Tp1g39780, Tp1g40360,
Tp1g40590, Tp1g40810, Tp1g41150, Tp1g41160, Tp1g41170, Tp2g00200, Tp2g00230, Tp2g00240, Tp2g01020, Tp2g01310, Tp2g01430, Tp2g01580, Tp2g03610, Tp2g03660, Tp2g04240, Tp2g04780, Tp2g04980, Tp2g05690, Tp2g05870, Tp2g05970, Tp2g06450, Tp2g07000, Tp2g08140, Tp2g08340, Tp2g09770,
Tp2g09970, Tp2g09980, Tp2g10180, Tp2g10290, Tp2g10470, Tp2g10510, Tp2g11210, Tp2g11670, Tp2g11700, Tp2g12000, Tp2g12010, Tp2g12530, Tp2g12540, Tp2g12830, Tp2g13200, Tp2g13640, Tp2g13710, Tp2g14460, Tp2g16690, Tp2g17050, Tp2g17150, Tp2g17640, Tp2g18310, Tp2g18790, Tp2g19410,
Tp2g19560, Tp2g19590, Tp2g19650, Tp2g20320, Tp2g21320, Tp2g21540, Tp2g21790, Tp2g21880, Tp2g21890, Tp2g23660, Tp2g23990, Tp2g24070, Tp2g25160, Tp2g25280, Tp2g25340, Tp2g26110, Tp2g26330, Tp2g26670, Tp2g26720, Tp2g26780, Tp2g27650, Tp2g27660, Tp2g28570, Tp2g28750, Tp2g28800,
Tp2g29570, Tp3g00090, Tp3g00130, Tp3g00260, Tp3g00270, Tp3g00560, Tp3g01050, Tp3g01140, Tp3g01850, Tp3g02190, Tp3g02330, Tp3g03250, Tp3g03840, Tp3g04100, Tp3g04280, Tp3g04340, Tp3g04400, Tp3g05150, Tp3g05280, Tp3g05530, Tp3g05980, Tp3g06310, Tp3g07330, Tp3g07910, Tp3g08410,
Tp3g08610, Tp3g09500, Tp3g09540, Tp3g09700, Tp3g09720, Tp3g10020, Tp3g10190, Tp3g10200, Tp3g10410, Tp3g11660, Tp3g11680, Tp3g11700, Tp3g11800, Tp3g12060, Tp3g12400, Tp3g13310, Tp3g13490, Tp3g14590, Tp3g15190, Tp3g15490, Tp3g15790, Tp3g15990, Tp3g16050, Tp3g16780, Tp3g16920,
Tp3g17540, Tp3g17670, Tp3g17680, Tp3g19060, Tp3g19990, Tp3g20760, Tp3g23430, Tp3g23440, Tp3g23840, Tp3g26970, Tp3g27080, Tp3g28110, Tp3g28220, Tp3g29240, Tp3g29330, Tp3g30450, Tp3g30670, Tp3g30680, Tp3g31380, Tp3g31480, Tp3g31510, Tp3g31620, Tp3g31990, Tp3g32220, Tp3g32320,
Tp3g33090, Tp3g33470, Tp3g33480, Tp3g33510, Tp3g33700, Tp3g33710, Tp3g34170, Tp4g00710, Tp4g00730, Tp4g01850, Tp4g02190, Tp4g02480, Tp4g02930, Tp4g03100, Tp4g03250, Tp4g03670, Tp4g03970, Tp4g04310, Tp4g04450, Tp4g05560, Tp4g05710, Tp4g05950, Tp4g06130, Tp4g06500, Tp4g09780,
Tp4g10330, Tp4g10610, Tp4g13120, Tp4g13700, Tp4g14000, Tp4g14600, Tp4g14640, Tp4g14710, Tp4g15270, Tp4g15330, Tp4g15720, Tp4g16230, Tp4g18270, Tp4g18490, Tp4g19170, Tp4g19200, Tp4g19790, Tp4g20910, Tp4g20920, Tp4g21210, Tp4g21430, Tp4g21440, Tp4g21450, Tp4g21650, Tp4g22070,
Tp4g22200, Tp4g22760, Tp4g22990, Tp4g24050, Tp4g24300, Tp4g24630, Tp4g25760, Tp4g25870, Tp4g25880, Tp4g25990, Tp4g26240, Tp4g26280, Tp4g26340, Tp4g27200, Tp4g27980, Tp4g28160, Tp4g28180, Tp4g28190, Tp4g28230, Tp4g29480, Tp5g00290, Tp5g00490, Tp5g00500, Tp5g00550, Tp5g00680,
Tp5g01490, Tp5g01770, Tp5g02150, Tp5g02510, Tp5g02780, Tp5g03320, Tp5g03520, Tp5g03780, Tp5g03820, Tp5g04090, Tp5g04100, Tp5g04540, Tp5g04970, Tp5g05240, Tp5g05250, Tp5g05790, Tp5g06630, Tp5g07730, Tp5g07740, Tp5g08980, Tp5g09210, Tp5g10140, Tp5g10720, Tp5g11590, Tp5g12010,
Tp5g12360, Tp5g12450, Tp5g13050, Tp5g13540, Tp5g13900, Tp5g14000, Tp5g14690, Tp5g14810, Tp5g15670, Tp5g16020, Tp5g16180, Tp5g16820, Tp5g17310, Tp5g17570, Tp5g19940, Tp5g21600, Tp5g22330, Tp5g23470, Tp5g23560, Tp5g23680, Tp5g23750, Tp5g25090, Tp5g25640, Tp5g25670, Tp5g25980,
Tp5g26660, Tp5g26800, Tp5g26810, Tp5g27210, Tp5g27800, Tp5g28790, Tp5g29170, Tp5g29180, Tp5g29190, Tp5g29250, Tp5g29260, Tp5g29450, Tp5g29880, Tp5g29970, Tp5g30740, Tp5g30800, Tp5g30810, Tp5g31240, Tp5g31250, Tp5g31510, Tp5g31850, Tp5g31880, Tp5g32750, Tp5g33010, Tp5g33320,
Tp5g33930, Tp5g34250, Tp5g35560, Tp5g35810, Tp6g00010, Tp6g00130, Tp6g00260, Tp6g00300, Tp6g00550, Tp6g01290, Tp6g01470, Tp6g01610, Tp6g01760, Tp6g01770, Tp6g01880, Tp6g02000, Tp6g02080, Tp6g02090, Tp6g02370, Tp6g02980, Tp6g04310, Tp6g04800, Tp6g07390, Tp6g07720, Tp6g08390,
Tp6g08400, Tp6g09620, Tp6g11850, Tp6g12970, Tp6g13080, Tp6g13100, Tp6g13910, Tp6g14210, Tp6g14230, Tp6g15460, Tp6g15610, Tp6g16170, Tp6g16500, Tp6g18370, Tp6g19240, Tp6g19280, Tp6g19880, Tp6g19920, Tp6g19930, Tp6g20180, Tp6g21320, Tp6g21520, Tp6g21650, Tp6g21950, Tp6g22900,
Tp6g22910, Tp6g22960, Tp6g23850, Tp6g24200, Tp6g24540, Tp6g24590, Tp6g26010, Tp6g26550, Tp6g26560, Tp6g27080, Tp6g28120, Tp6g28800, Tp6g29020, Tp6g29340, Tp6g29470, Tp6g31040, Tp6g31350, Tp6g32440, Tp6g32480, Tp6g32590, Tp6g34490, Tp6g34860, Tp6g35310, Tp6g35320, Tp6g35510,
Tp6g35760, Tp6g36740, Tp6g37510, Tp6g38130, Tp6g38260, Tp6g38580, Tp6g38650, Tp6g39230, Tp6g39280, Tp6g39380, Tp6g39520, Tp6g39620, Tp6g39630, Tp6g39790, Tp6g40390, Tp6g40810, Tp6g41090, Tp6g41120, Tp6g41160, Tp7g00230, Tp7g00240, Tp7g00580, Tp7g01190, Tp7g01280, Tp7g01340,
Tp7g01660, Tp7g01840, Tp7g01990, Tp7g03120, Tp7g03170, Tp7g03680, Tp7g03970, Tp7g05370, Tp7g05720, Tp7g05790, Tp7g05900, Tp7g07040, Tp7g07500, Tp7g08370, Tp7g08810, Tp7g10330, Tp7g11220, Tp7g11800, Tp7g11950, Tp7g12490, Tp7g12580, Tp7g12820, Tp7g14310, Tp7g14690, Tp7g14760,
Tp7g15100, Tp7g15330, Tp7g16390, Tp7g17950, Tp7g18380, Tp7g19630, Tp7g19640, Tp7g19650, Tp7g19970, Tp7g20080, Tp7g20390, Tp7g20800, Tp7g20980, Tp7g21080, Tp7g21130, Tp7g21580, Tp7g22780, Tp7g22960, Tp7g23570, Tp7g24210, Tp7g24240, Tp7g24370, Tp7g24630, Tp7g24870, Tp7g24960,
Tp7g24970, Tp7g25070, Tp7g25920, Tp7g26780, Tp7g27390, Tp7g28060, Tp7g28210, Tp7g29320, Tp7g29440, Tp7g30130, Tp7g30270, Tp7g30380, Tp7g31280, Tp7g31340, Tp7g31630, Tp7g32610, Tp7g32660, Tp7g32720, Tp7g33700, Tp7g33790, Tp7g33930, Tp7g33940, Tp7g34100, Tp7g34740, Tp7g35000,
Tp7g35280, Tp7g35740, Tp7g36680, Tp7g36950, Tp7g37390
